# Protein export - Flavobacterium nackdongense
KEGG pathway fnk03060
Organism: Flavobacterium nackdongense (Prokaryotes > Bacteria > Bacteroidota > Flavobacterium)
The steps and any description are KEGG's general ones. This genome's genes are matched to them by orthology.
Class: Genetic Information Processing > Folding, sorting and degradation

The protein export is the active transport of proteins from the cytoplasm to the exterior of the cell, or to the periplasmic compartment in Gram-negative bacteria. The sec dependent pathway is the general protein export system that transports newly synthesized proteins into or across the cell membrane. The translocation channel is formed from a conserved trimeric membrane protein complex, called the Sec61/SecY complex. The twin-arginine translocation (Tat) pathway is another protein transport system that transports folded proteins in bacteria, archaea, and chloroplasts. Many Tat systems comprise three functionally different membrane proteins, TatA, TatB, and TatC, but TatA and TatE seem to have overlapping functions, with TatA having by far the more important role.

Genes:
  secY (E1750_14610): preprotein translocase subunit SecY [K03076]
  secE (E1750_14775): preprotein translocase subunit SecE [K03073]
  secG (E1750_13210): preprotein translocase subunit SecG [K03075]
  E1750_15170: protein translocase subunit SecDF [K12257]
  yajC (E1750_05585): preprotein translocase subunit YajC [K03210]
  yidC (E1750_15790): membrane protein insertase YidC [K03217]
  secA (E1750_04695): preprotein translocase subunit SecA [K03070; EC 7.4.2.8]
  E1750_04595: signal recognition particle protein [K03106; EC 3.6.5.4]
  ffs (E1750_16590): signal recognition particle sRNA small type [K01983]
  ftsY (E1750_06365): signal recognition particle-docking protein FtsY [K03110]
  E1750_08220: Sec-independent protein translocase TatA [K03116]
  E1750_10900: twin-arginine translocase TatA/TatE family subunit [K03116]
  tatC (E1750_06010): twin-arginine translocase subunit TatC [K03118]
  lepB (E1750_06095): signal peptidase I [K03100; EC 3.4.21.89]
  E1750_11955: lipoprotein signal peptidase [K03101; EC 3.4.23.36]
